A KEGG organism pathway
Organism: Corynebacterium resistens (Prokaryotes > Bacteria > Actinomycetota > Corynebacterium)
Projected from a reference pathway through KEGG orthologs, so not all of it need apply to this organism.

## Reactions
  L-Glutamate => gamma-L-Glutamyl-L-cysteine. ATP + L-Glutamate + L-Cysteine <=> ADP + Orthophosphate + gamma-L-Glutamyl-L-cysteine (R00894, EC 6.3.2.2). Catalysed by glutamate---cysteine ligase / carboxylate-amine ligase: CRES_0162.
  5-Oxoproline => L-Glutamate. ATP + 5-Oxoproline + 2 H2O <=> ADP + Orthophosphate + L-Glutamate (R00251, EC 3.5.2.9). Catalysed by 5-oxoprolinase (ATP-hydrolysing) subunit A: CRES_0736.
  Cys-Gly => Glycine + L-Cysteine. Cys-Gly + H2O <=> L-Cysteine + Glycine (R00899, EC 3.4.11.1, 3.4.11.2). Catalysed by leucyl aminopeptidase: pepB (CRES_0748), pepA (CRES_1462); aminopeptidase N: pepN (CRES_0618).
  R-S-Cysteinylglycine => S-Substituted L-cysteine + Glycine. R-S-Cysteinylglycine + H2O <=> S-Substituted L-cysteine + Glycine (R04951, EC 3.4.11.1, 3.4.11.2). Catalysed by leucyl aminopeptidase: pepB, pepA; aminopeptidase N: pepN.
  NADP+ => NADPH. Isocitrate + NADP+ <=> 2-Oxoglutarate + CO2 + NADPH + H+ (R00267, EC 1.1.1.42). Catalysed by isocitrate dehydrogenase: icd (CRES_1783).
  NADP+ => NADPH. 6-Phospho-D-gluconate + NADP+ <=> D-Ribulose 5-phosphate + CO2 + NADPH + H+ (R01528, EC 1.1.1.44). Catalysed by 6-phosphogluconate dehydrogenase: gnd (CRES_0997).
  NADP+ => NADPH. beta-D-Glucose 6-phosphate + NADP+ <=> D-Glucono-1,5-lactone 6-phosphate + NADPH + H+ (R02736, EC 1.1.1.363, 1.1.1.49). Catalysed by glucose-6-phosphate 1-dehydrogenase: zwf (CRES_1075).
  Putrescine => Spermidine. S-Adenosylmethioninamine + Putrescine <=> 5'-Methylthioadenosine + Spermidine (R01920, EC 2.5.1.16). Catalysed by spermidine synthase: speE (CRES_0177).
  Cadaverine => Aminopropylcadaverine. S-Adenosylmethioninamine + Cadaverine <=> 5'-Methylthioadenosine + Aminopropylcadaverine (R08359, EC 2.5.1.16). Catalysed by spermidine synthase: speE.

Name of this pathway: Glutathione metabolism - Corynebacterium resistens
KEGG pathway crd00480
Class: Metabolism > Metabolism of other amino acids
